# Lipopolysaccharide biosynthesis - Leptospira santarosai
KEGG pathway lst00540
Organism: Leptospira santarosai (Prokaryotes > Bacteria > Spirochaetota > Leptospira)
Projected from a reference pathway through KEGG orthologs, so not all of it need apply to this organism.
Class: Metabolism > Glycan biosynthesis and metabolism

Lipopolysaccharide (LPS) is the major component of the outer membrane of Gram-negative bacteria consisting of three domains: a hydrophobic anchor called lipid A, a non-repeating core oligosaccharide (OS) and a repetitive glycan polymer called O-antigen or O-polysaccharide (O-PS). The enzymes for the biosynthesis of lipid A are well conserved among Gram-negative bacterial species. The core OS connecting lipid A with O-antigen is divided into inner and outer parts. Five core types, K-12 and R1-R4, are identified in Escherichia coli, with the common inner part composed of Kdo (ketodeoxyoctulosonic acid) and Hep (heptose) residues and the outer part made of various sugar residues. O-antigen is the most variable part used for serotyping of pathogenic Escherichia coli, where about 170 types are known. All three domains are involved in toxicity, pathogenicity, antimicrobial resistance and other activities.

KDO2-lipid A biosynthesis, Raetz pathway, LpxL-LpxM type (module M00060, partly present):
Step 1: UDP-N-acetyl-alpha-D-glucosamine => UDP-3-O-(3-hydroxytetradecanoyl)-N-acetylglucosamine. (3R)-3-Hydroxytetradecanoyl-[acyl-carrier protein] + UDP-N-acetyl-alpha-D-glucosamine <=> Acyl-carrier protein + UDP-3-O-(3-hydroxytetradecanoyl)-N-acetylglucosamine (R04567, EC 2.3.1.129). Catalysed by UDP-N-acetylglucosamine acyltransferase: LSS_13099.
Step 2: UDP-3-O-(3-hydroxytetradecanoyl)-N-acetylglucosamine => UDP-3-O-(3-hydroxytetradecanoyl)-D-glucosamine. Reaction R04587. No gene is listed for this step.
Step 3: UDP-3-O-(3-hydroxytetradecanoyl)-D-glucosamine => UDP-2,3-bis(3-hydroxytetradecanoyl)glucosamine. UDP-3-O-(3-hydroxytetradecanoyl)-D-glucosamine + (3R)-3-Hydroxytetradecanoyl-[acyl-carrier protein] <=> UDP-2,3-bis(3-hydroxytetradecanoyl)glucosamine + Acyl-carrier protein (R04550, EC 2.3.1.191). Catalysed by UDP-3-O-[3-hydroxymyristoyl] glucosamine N-acyltransferase: LSS_18608.
Step 4: UDP-2,3-bis(3-hydroxytetradecanoyl)glucosamine => Lipid X. UDP-2,3-bis(3-hydroxytetradecanoyl)glucosamine + H2O <=> UMP + Lipid X (R04549, EC 3.6.1.54). Catalysed by UDP-2,3-diacylglucosamine hydrolase: LSS_15781.
Step 5: UDP-2,3-bis(3-hydroxytetradecanoyl)glucosamine + Lipid X => Lipid A disaccharide. UDP-2,3-bis(3-hydroxytetradecanoyl)glucosamine + Lipid X <=> UDP + Lipid A disaccharide (R04606, EC 2.4.1.182). Catalysed by lipid-A-disaccharide synthase: LSS_15786.
Step 6: Lipid A disaccharide => 2,3,2'3'-Tetrakis(3-hydroxytetradecanoyl)-D-glucosaminyl-1,6-beta-D-glucosamine 1,4'-bisphosphate. ATP + Lipid A disaccharide <=> ADP + 2,3,2'3'-Tetrakis(3-hydroxytetradecanoyl)-D-glucosaminyl-1,6-beta-D-glucosamine 1,4'-bisphosphate (R04657, EC 2.7.1.130). Catalysed by tetraacyldisaccharide 4'-kinase: LSS_00994.
Step 7: 2,3,2'3'-Tetrakis(3-hydroxytetradecanoyl)-D-glucosaminyl-1,6-beta-D-glucosamine 1,4'-bisphosphate => 3-Deoxy-D-manno-octulosonyl-lipid IV(A). 2,3,2'3'-Tetrakis(3-hydroxytetradecanoyl)-D-glucosaminyl-1,6-beta-D-glucosamine 1,4'-bisphosphate + CMP-3-deoxy-D-manno-octulosonate <=> 3-Deoxy-D-manno-octulosonyl-lipid IV(A) + CMP (R04658, EC 2.4.99.12). Catalysed by 3-deoxy-D-manno-octulosonic-acid transferase: LSS_14582.
Step 8: 3-Deoxy-D-manno-octulosonyl-lipid IV(A) => KDO2-lipid IVA. 3-Deoxy-D-manno-octulosonyl-lipid IV(A) + CMP-3-deoxy-D-manno-octulosonate <=> KDO2-lipid IVA + CMP (R05074, EC 2.4.99.13). Catalysed by 3-deoxy-D-manno-octulosonic-acid transferase: LSS_14582.
Step 9: KDO2-lipid IVA => Lauroyl-KDO2-lipid IV(A). Dodecanoyl-[acyl-carrier protein] + KDO2-lipid IVA <=> Lauroyl-KDO2-lipid IV(A) + Acyl-carrier protein (R05146, EC 2.3.1.241). Catalysed by Kdo2-lipid IVA lauroyltransferase/acyltransferase: LSS_10128.
Step 10: Lauroyl-KDO2-lipid IV(A) => KDO2-lipid A. Reaction R05075. No gene is listed for this step.

Further reactions:
* Octadecanoyl-[acyl-carrier protein] + H. pylori KDO2-lipid IVA <=> Stearoyl-KDO2-lipid IVA + Acyl-carrier protein (R12193, EC 2.3.1.-). Catalysed by Kdo2-lipid IVA lauroyltransferase/acyltransferase: LSS_10128.
* 3-Deoxy-D-manno-octulosonyl-lipid IV(A) + CMP-3-deoxy-D-manno-octulosonate <=> Di[3-deoxy-D-manno-octulosonyl]-lipid IV(A) + CMP (R06285, EC 2.4.99.13). Catalysed by 3-deoxy-D-manno-octulosonic-acid transferase: LSS_14582.

Other genes on the map:
* LSS_01557: ADP-heptosyltransferase [K02843; EC 2.4.99.24]
